A KEGG organism pathway
Organism: Odobenus rosmarus divergens (Pacific walrus) (Eukaryotes > Animals > Mammals > Carnivora)
Projected from a reference pathway through KEGG orthologs, so not all of it need apply to this organism.

[Interactions and regulation (reference wiring, genes placed by orthology)]
IL1B activates IL1R1/IL1RAP.
IL1R1/IL1RAP indirectly activates MAPK13 group (MAPK13, MAPK14, MAPK11, MAPK12) and MTOR.
MTOR indirectly induces expression of IRF4/101376868 [IRF4], RORC and RORA.
MAPK13 group indirectly induces expression of IRF4/101376868 [IRF4], RORC and RORA.
TGFB1 activates TGFBR1/TGFBR2.
TGFBR1/TGFBR2 activates SMAD2/SMAD3/SMAD4.
SMAD2/SMAD3/SMAD4 induces expression of RORC, RORA and IL23R/IL12RB1.
IL21 activates the complex of JAK1/JAK3 + IL21R/IL2RG.
IL6 activates the complex of JAK1/JAK2 + IL6R/IL6ST.
IL23A activates the complex of JAK2 + TYK2 + IL23R/IL12RB1.
IL21R/IL2RG activates STAT3.
STAT3 induces expression of RORC, RORA, HIF1A, IL23R/IL12RB1, IL17A, IL17F, IL21 and IL22.
IL6R/IL6ST activates STAT3.
IL23R/IL12RB1 activates STAT3.
CD4 binds LCK.
LCK activates ZAP70.
ZAP70 activates LAT.
LAT activates PLCG1.
LAT indirectly activates MAPK1/MAPK3, MAPK13 group and MAPK10/MAPK8/MAPK9.
PLCG1 activates D-myo-Inositol 1,4,5-trisphosphate and Diacylglycerol.
Diacylglycerol activates PRKCQ.
MAPK13 group activates JUN by phosphorylation.
MAPK1/MAPK3 activates FOS by phosphorylation.
MAPK10/MAPK8/MAPK9 activates JUN by phosphorylation.
Calcium cation activates PPP3CA group (PPP3CA, PPP3CB, PPP3CC, PPP3R2, PPP3R1).
PPP3CA group activates NFATC2/NFATC1/NFATC3 by dephosphorylation.
NFATC2/NFATC1/NFATC3 induces expression of IL17A, IL17F, IL21 and IL22.
The complex of HSP90AA1/HSP90AB1/101381301 [HSP90A] + AHR indirectly activates IL17A, IL17F, IL21 and IL22.
The complex of RORC + RORA induces expression of IL17A, IL17F, IL21 and IL22.
The complex of CD3E + CD3G + CD3D + CD247 binds ZAP70.
CHUK/IKBKB/IKBKG phosphorylates NFKBIB/NFKBIA/NFKBIE.
IL4 activates the complex of JAK1/JAK3 + IL4R/IL2RG.
IL4R/IL2RG activates STAT6.
STAT6 induces expression of GATA3.
GATA3 represses expression of RORC.
IL27/EBI3 activates the complex of IL27RA + JAK1/JAK2 + TYK2.
IFNG activates the complex of JAK1/JAK2 + IFNGR1.
IL27RA activates STAT1.
STAT1 induces expression of TBX21.
IFNGR1 activates STAT1.
TBX21 inhibits RUNX1.
RUNX1 induces expression of RORC.
SMAD2/SMAD3/SMAD4 induces expression of FOXP3.
IL2 activates the complex of JAK1/JAK3 + IL2RA/IL2RB/IL2RG.
Retinoate indirectly activates the complex of RARA + RXRA/RXRB/RXRG.
The complex of RARA + RXRA/RXRB/RXRG induces expression of FOXP3.
IL2RA/IL2RB/IL2RG activates STAT5A/STAT5B.
STAT5A/STAT5B induces expression of FOXP3.
FOXP3 binds RUNX1.
FOXP3 inhibits RORC.
RORC induces expression of IL17A, IL17F, IL21 and IL22.

[Genes]
PLCG1 (101380728): 1-phosphatidylinositol 4,5-bisphosphate phosphodiesterase gamma-1 isoform X2 [K01116; EC 3.1.4.11]
NFKB1 (101371488): nuclear factor NF-kappa-B p105 subunit isoform X1 [K02580]
NFKBIB (101386560): NF-kappa-B inhibitor beta isoform X2 [K02581]
HSP90AA1 (101363592): LOW QUALITY PROTEIN: heat shock protein HSP 90-alpha [K04079]
HSP90AB1 (101365532): heat shock protein HSP 90-beta isoform X1 [K04079]
101381301: LOW QUALITY PROTEIN: heat shock protein HSP 90-alpha-like [K04079]
PPP3CA (101363063): serine/threonine-protein phosphatase 2B catalytic subunit alpha isoform isoform X1 [K04348; EC 3.1.3.16]
PPP3CB (101363831): serine/threonine-protein phosphatase 2B catalytic subunit beta isoform isoform X2 [K04348; EC 3.1.3.16]
PPP3CC (101385000): serine/threonine-protein phosphatase 2B catalytic subunit gamma isoform isoform X2 [K04348; EC 3.1.3.16]
MAPK1 (101372573): mitogen-activated protein kinase 1 isoform X1 [K04371; EC 2.7.11.24]
MAPK3 (101382213): mitogen-activated protein kinase 3 isoform X1 [K04371; EC 2.7.11.24]
FOS (101366773): proto-oncogene c-Fos isoform X1 [K04379]
IL1R1 (101381751): interleukin-1 receptor type 1 [K04386]
TGFBR2 (101364575): TGF-beta receptor type-2 [K04388; EC 2.7.11.30]
MAPK10 (101367488): mitogen-activated protein kinase 10 isoform X1 [K04440; EC 2.7.11.24]
MAPK8 (101374143): mitogen-activated protein kinase 8 isoform X3 [K04440; EC 2.7.11.24]
MAPK9 (101376185): mitogen-activated protein kinase 9 isoform X2 [K04440; EC 2.7.11.24]
MAPK13 (101377143): mitogen-activated protein kinase 13 isoform X1 [K04441; EC 2.7.11.24]
MAPK14 (101377430): mitogen-activated protein kinase 14 isoform X1 [K04441; EC 2.7.11.24]
MAPK11 (101382259): mitogen-activated protein kinase 11 isoform X1 [K04441; EC 2.7.11.24]
MAPK12 (101382558): mitogen-activated protein kinase 12 [K04441; EC 2.7.11.24]
NFATC1 (101385449): nuclear factor of activated T-cells, cytoplasmic 1 [K04446]
JAK2 (101375007): tyrosine-protein kinase JAK2 isoform X1 [K04447; EC 2.7.10.2]
JUN (101368207): transcription factor AP-1 isoform X1 [K04448]
CHUK (101364103): inhibitor of nuclear factor kappa-B kinase subunit alpha [K04467; EC 2.7.11.10]
SMAD2 (101385419): mothers against decapentaplegic homolog 2 isoform X1 [K04500]
SMAD4 (101374152): mothers against decapentaplegic homolog 4 [K04501]
IL1B (101383005): interleukin-1 beta [K04519]
TGFBR1 (101379465): TGF-beta receptor type-1 isoform X2 [K04674; EC 2.7.11.30]
IFNG (101382125): interferon gamma [K04687]
STAT3 (101373587): signal transducer and activator of transcription 3 isoform X1 [K04692]
IL1RAP (101372824): interleukin-1 receptor accessory protein [K04723]
NFKBIA (101384149): NF-kappa-B inhibitor alpha [K04734]
RELA (101381225): transcription factor p65 [K04735]
IL6R (101368251): interleukin-6 receptor subunit alpha [K05055]
IL6ST (101368221): interleukin-6 receptor subunit beta isoform X1 [K05060]
IL12RB1 (101372587): interleukin-12 receptor subunit beta-1 [K05063]
IL23R (101377662): interleukin-23 receptor [K05065]
IL2RA (101378506): interleukin-2 receptor subunit alpha [K05068]
IL2RB (101366322): interleukin-2 receptor subunit beta [K05069]
IL2RG (101374379): cytokine receptor common subunit gamma [K05070]
IL4R (101373228): interleukin-4 receptor subunit alpha [K05071]
IL21R (101382783): interleukin-21 receptor [K05075]
IFNGR1 (101375882): interferon gamma receptor 1 [K05132]
IL6 (101377851): interleukin-6 isoform X1 [K05405]
IL23A (101367844): interleukin-23 subunit alpha [K05426]
IL2 (101386196): interleukin-2 [K05429]
IL4 (101384443): interleukin-4 [K05430]
IL21 (101385902): interleukin-21 [K05434]
IL22 (101382340): interleukin-22 isoform X2 [K05445]
IL17A (101368993): interleukin-17A isoform X1 [K05489]
IL17F (101369595): interleukin-17F [K05494]
LCK (101383028): tyrosine-protein kinase Lck [K05856; EC 2.7.10.2]
NFKBIE (101366316): NF-kappa-B inhibitor epsilon [K05872]
PPP3R2 (101368686): calcineurin subunit B type 2 [K06268]
PPP3R1 (101386271): calcineurin subunit B type 1 isoform X1 [K06268]
CD3D (101385969): T-cell surface glycoprotein CD3 delta chain [K06450]
CD3E (101385667): T-cell surface glycoprotein CD3 epsilon chain [K06451]
CD3G (101386261): T-cell surface glycoprotein CD3 gamma chain isoform X1 [K06452]
CD247 (101383697): T-cell surface glycoprotein CD3 zeta chain [K06453]
CD4 (101370279): T-cell surface glycoprotein CD4 [K06454]
101367969: HLA class II histocompatibility antigen, DO alpha chain [K06752]
101368848: LOW QUALITY PROTEIN: HLA class II histocompatibility antigen, DP beta 1 chain [K06752]
101370206: SLA class II histocompatibility antigen, DQ haplotype D alpha chain-like [K06752]
101370503: HLA class II histocompatibility antigen, DQ beta 1 chain-like isoform X1 [K06752]
101370728: DLA class II histocompatibility antigen, DR-1 beta chain-like [K06752]
101371503: HLA class II histocompatibility antigen, DM beta chain [K06752]
101371809: HLA class II histocompatibility antigen, DO beta chain [K06752]
101372107: HLA class II histocompatibility antigen, DM alpha chain [K06752]
101372409: LOW QUALITY PROTEIN: HLA class II histocompatibility antigen, DP alpha 1 chain [K06752]
101379071: HLA class II histocompatibility antigen, DR alpha chain [K06752]
101379947: H-2 class II histocompatibility antigen, E-S beta chain-like [K06752]
101380246: DLA class II histocompatibility antigen, DR-1 beta chain-like [K06752]
101380534: HLA class II histocompatibility antigen, DR alpha chain-like [K06752]
MTOR (101363844): LOW QUALITY PROTEIN: serine/threonine-protein kinase mTOR [K07203; EC 2.7.11.1]
IKBKB (101375346): inhibitor of nuclear factor kappa-B kinase subunit beta isoform X1 [K07209; EC 2.7.11.10]
IKBKG (101384959): NF-kappa-B essential modulator isoform X2 [K07210]
ZAP70 (101377393): tyrosine-protein kinase ZAP-70 [K07360; EC 2.7.10.2]
LAT (101383652): linker for activation of T-cells family member 1 [K07362]
HIF1A (101374637): hypoxia-inducible factor 1-alpha isoform X1 [K08268]
RUNX1 (101367976): runt-related transcription factor 1 [K08367]
RXRA (101365135): retinoic acid receptor RXR-alpha isoform X2 [K08524]
RXRB (101373938): retinoic acid receptor RXR-beta isoform X3 [K08525]
RXRG (101363350): retinoic acid receptor RXR-gamma isoform X1 [K08526]
RARA (101381332): retinoic acid receptor alpha isoform X1 [K08527]
RORA (101385407): nuclear receptor ROR-alpha isoform X1 [K08532]
RORC (101386501): nuclear receptor ROR-gamma isoform X1 [K08534]
AHR (101373814): aryl hydrocarbon receptor [K09093]
101376868: LOW QUALITY PROTEIN: interferon regulatory factor 4-like [K09445]
IRF4 (101384415): interferon regulatory factor 4 isoform X1 [K09445]
FOXP3 (101365686): forkhead box protein P3 isoform X1 [K10163]
TBX21 (101376193): T-box transcription factor TBX21 [K10166]
JAK1 (101365648): tyrosine-protein kinase JAK1 [K11217; EC 2.7.10.2]
JAK3 (101369142): tyrosine-protein kinase JAK3 [K11218; EC 2.7.10.2]
TYK2 (101377296): non-receptor tyrosine-protein kinase TYK2 isoform X1 [K11219; EC 2.7.10.2]
STAT1 (101378785): signal transducer and activator of transcription 1-alpha/beta [K11220]
STAT5A (101372719): signal transducer and activator of transcription 5A isoform X1 [K11223]
STAT5B (101372217): signal transducer and activator of transcription 5B isoform X2 [K11224]
STAT6 (101375468): signal transducer and activator of transcription 6 isoform X1 [K11225]
TGFB1 (101385166): transforming growth factor beta-1 [K13375]
NFATC2 (101379396): nuclear factor of activated T-cells, cytoplasmic 2 isoform X1 [K17332]
NFATC3 (101378978): nuclear factor of activated T-cells, cytoplasmic 3 isoform X1 [K17333]
GATA3 (101383853): trans-acting T-cell-specific transcription factor GATA-3 isoform X1 [K17895]
PRKCQ (101381252): protein kinase C theta type isoform X1 [K18052; EC 2.7.11.13]
IL27RA (101381652): interleukin-27 receptor subunit alpha [K19598]
IL27 (101379990): interleukin-27 subunit alpha [K22629]
SMAD3 (101367515): mothers against decapentaplegic homolog 3 [K23605]
EBI3 (101366267): interleukin-27 subunit beta [K24476]

The pathway described above: Th17 cell differentiation - Odobenus rosmarus divergens (Pacific walrus)
KEGG pathway oro04659
Class: Organismal Systems > Immune system
